Gluconeogenesis in Clitarchus hookeri

Class: Carbohydrate biosynthesis. Proteins placed by automatic annotation (unreviewed entries).

Member: triose-phosphate isomerase (EC 5.3.1.1). Genes: Tpi (A0A024AIH7)
  D-glyceraldehyde 3-phosphate = dihydroxyacetone phosphate [RHEA:18585]
